# DNA damage response > DNA damage sensing and signalling > DNA damage checkpoint activation > ATR-ATRIP DNA damage sensor complex

Organism: Beta vulgaris
Source: MapMan bin assignment (PLAZA 5.0)

DNA damage response > DNA damage sensing and signalling > DNA damage checkpoint activation > ATR-ATRIP DNA damage sensor complex > kinase component ATR (1):
EL10Ac9g21328

DNA damage response > DNA damage sensing and signalling > DNA damage checkpoint activation > ATR-ATRIP DNA damage sensor complex > kinase co-activator component ATRIP (1):
EL10Ac5g11927

Identifier: 14.1.3.1
Parent bin: DNA damage response > DNA damage sensing and signalling > DNA damage checkpoint activation
Child terms with annotated genes: DNA damage response > DNA damage sensing and signalling > DNA damage checkpoint activation > ATR-ATRIP DNA damage sensor complex > kinase component ATR (1); DNA damage response > DNA damage sensing and signalling > DNA damage checkpoint activation > ATR-ATRIP DNA damage sensor complex > kinase co-activator component ATRIP (1)
